MapMan bin: Vesicle trafficking > post-Golgi trafficking > vesicle tethering > HOPS/CORVET tethering complexes > CORVET-specific component VPS3
Species: Selaginella moellendorffii
Database: MapMan bin assignment (PLAZA 5.0)
Identifier: 22.3.4.9.7
Parent bin: Vesicle trafficking > post-Golgi trafficking > vesicle tethering > HOPS/CORVET tethering complexes

Genes assigned to this bin (1):
- SMO146G0159
